Lipopolysaccharide biosynthesis in Thiorhodococcus minor

Class: Bacterial outer membrane biogenesis. Proteins placed by automatic annotation (unreviewed entries).

Member: 3-deoxy-8-phosphooctulonate synthase (EC 2.5.1.55). Genes: kdsA (G3446_20585, A0A6M0K5N7)
  D-arabinose 5-phosphate + phosphoenolpyruvate + H2O = 3-deoxy-alpha-D-manno-2-octulosonate-8-phosphate + phosphate [RHEA:14053]
